Organism: Aegilops tauschii

Inferred computationally, by protein orthology, from the curated rice pathway; names of forms and residue numbers follow that pathway's proteins.

Steps, following the curated links (steps without a link are placed after those that make their inputs):

Step 1. O2+L-aspartate->H2O2+iminoaspartate
Reaction: L-Asp [cytosol] + O2 [cytosol] => iminoaspartate [cytoplasm] + H2O2 [cytosol]
Enzyme or catalyst: LOC109759897 [cytosol], oxidoreductase activity, acting on the CH-NH2 group of donors, oxygen as acceptor (EC 1.4.3)
Where:
  L-Asp = L-aspartate(1-)
  iminoaspartate = iminoaspartic acid
Leads to: step 2

Step 2. iminoaspartate+dihydroxy-acetone-phosphate->quinolinate+H2O+phosphate
Reaction: iminoaspartate [cytoplasm] + DHAP [cytosol] => 2 H2O [cytosol] + Pi [cytosol] + QUIN [cytosol]
Enzyme or catalyst: LOC109762835 [cytosol], quinolinate synthetase A activity
Where:
  DHAP = glycerone phosphate(2-)
  QUIN = quinolinate(2-)
Leads to: step 3

Step 3. Nicotinate-nucleotide pyrophosphorylase (carboxylating)
Reaction: PRPP + QUIN => CO2 + PPi + NAMN
Location: cytosol
Enzyme or catalyst: LOC109772279, nicotinate-nucleotide diphosphorylase (carboxylating) activity (EC 2.4.2.19)
Where:
  PRPP = 5-O-phosphonato-alpha-D-ribofuranosyl diphosphate(5-)
  NAMN = nicotinate D-ribonucleotide(2-)

Step 4. NAD(+) synthetase (glutamine-hydrolysing)
Reaction: ATP + H2O + L-Gln + NAAD => AMP + L-Glu + NAD+ + PPi
Location: cytosol
Enzyme or catalyst: LOC109776876, NAD+ synthase (glutamine-hydrolyzing) activity (EC 6.3.5.1)
Where:
  L-Gln = L-glutamine zwitterion
  NAAD = deamido-NAD(2-)
  L-Glu = L-glutamate(1-)

Members (4): LOC109759897, LOC109762835, LOC109772279, LOC109776876

These steps make up the pathway: NAD biosynthesis I (from aspartate)
Plant Reactome R-ATA-1119384

Part of: Cofactor biosyntheses